Pathway: Benzoate degradation - Brevibacillus borstelensis
KEGG pathway bbor00362
Organism: Brevibacillus borstelensis (Prokaryotes > Bacteria > Bacilli > Brevibacillus)
The steps and any description are KEGG's general ones. This genome's genes are matched to them by orthology.
Only part of this genome's gene assignments is listed here.
Class: Metabolism > Xenobiotics biodegradation and metabolism

## Reactions
  4-Hydroxy-2-oxopentanoate => Acetaldehyde + Pyruvate. Acetaldehyde + Pyruvate <=> 4-Hydroxy-2-oxopentanoate (R00750, EC 4.1.3.39). Catalysed by 4-hydroxy 2-oxovalerate aldolase: dmpG (RFB14_22155).
  gamma-Oxalocrotonate => 2-Hydroxy-2,4-pentadienoate. gamma-Oxalocrotonate <=> 2-Hydroxy-2,4-pentadienoate + CO2 (R02602, EC 4.1.1.77). Catalysed by 2-oxo-3-hexenedioate decarboxylase: RFB14_22150.
  Crotonoyl-CoA => (S)-3-Hydroxybutanoyl-CoA. (S)-3-Hydroxybutanoyl-CoA <=> Crotonoyl-CoA + H2O (R03026, EC 4.2.1.17). Catalysed by enoyl-CoA hydratase: RFB14_18315.
  (S)-3-Hydroxybutanoyl-CoA => Acetoacetyl-CoA. (S)-3-Hydroxybutanoyl-CoA + NADP+ <=> Acetoacetyl-CoA + NADPH + H+ (R01976, EC 1.1.1.157). Catalysed by 3-hydroxybutyryl-CoA dehydrogenase: RFB14_01620.
  Acetoacetyl-CoA => Acetyl-CoA. 2 Acetyl-CoA <=> CoA + Acetoacetyl-CoA (R00238, EC 2.3.1.9). Catalysed by acetyl-CoA C-acetyltransferase: RFB14_01615, RFB14_01820, RFB14_18335.
